Organism: Thermomonas brevis. Proteins placed by automatic annotation (unreviewed entries).

Other members. Genes: H9L17_07215 (A0A7G9QX31)

Pathway: D-tagatose 6-phosphate degradation (carbohydrate metabolism) in Thermomonas brevis.
